MapMan bin: Protein modification > targeting peptide maturation > mitochondrion > MPP mitochondrial signal peptidase heterodimer > subunit beta
Species: Manihot esculenta
Database: MapMan bin assignment (MapMan store resource 540)
Identifier: 18.11.2.2.2
Parent bin: Protein modification > targeting peptide maturation > mitochondrion > MPP mitochondrial signal peptidase heterodimer

Genes assigned to this bin (2):
- LOC110603433 (probable mitochondrial-processing peptidase subunit beta, mitochondrial)
- LOC110630301 (probable mitochondrial-processing peptidase subunit beta, mitochondrial)
